# Autophagy - other - Eucalyptus grandis (rose gum)
KEGG pathway egr04136
Organism: Eucalyptus grandis (rose gum) (Eukaryotes > Plants > Eudicots > Myrtle family)
Derived from the reference map by orthology, which does not show that the pathway is active here.
Class: Cellular Processes > Transport and catabolism

Autophagy is a degradative pathway for the removal of cytoplasmic materials in eukaryotic cells, and is characterized by the formation of a double-membrane structure called the autophagosome, either in a housekeeping capacity or during stress and senescence. The process of autophagy could be divided into several stages: induction, vesicle nucleation, elongation and closure, and fusion and digestion. Most essential autophagic machineries are conserved throughout eukaryotes (see map04140 for animals and map04138 for fungi). This map is for other eukaryotes including plants and protists, where autophagy related genes (ATGs) play similar roles in the life cycle. However, autophagy has been relatively less studied in lower eukaryotes.

[Interactions and regulation (reference wiring, genes placed by orthology)]
104425080 [RAPTOR]/104425090 [RAPTOR] binds 104419800 [MTOR]/104419805 [MTOR].
104419800 [MTOR]/104419805 [MTOR] binds 104445378 [MLST8].
The complex of 104425080 [RAPTOR]/104425090 [RAPTOR] + 104419800 [MTOR]/104419805 [MTOR] + 104445378 [MLST8] inhibits the complex of 104426428 [ULK2] + 104434114 [ATG13]/104415860 [ATG13]/120287493 [ATG13] + 104436017 [ATG11] + 104457257 [ATG101] by phosphorylation.
The complex of 104425080 [RAPTOR]/104425090 [RAPTOR] + 104419800 [MTOR]/104419805 [MTOR] + 104445378 [MLST8] activates 104437702 [IGBP1].
104437702 [IGBP1] activates 104432941 [PPP2C] group (104432941 [PPP2C], 104433580 [PPP2C], 104433787 [PPP2C], 104422309 [PPP2C], 104425519 [PPP2C]).
104432941 [PPP2C] group inhibits the complex of 104426428 [ULK2] + 104434114 [ATG13]/104415860 [ATG13]/120287493 [ATG13] + 104436017 [ATG11] + 104457257 [ATG101] by dephosphorylation.
104426428 [ULK2] activates 104434114 [ATG13]/104415860 [ATG13]/120287493 [ATG13].
104434114 [ATG13]/104415860 [ATG13]/120287493 [ATG13] binds 104457257 [ATG101] and 104436017 [ATG11].
104436017 [ATG11] binds 104457257 [ATG101].
104429739 [PIK3C3]/104414192 [PIK3C3]/104431248 [PIK3C3] activates 1-Phosphatidyl-D-myo-inositol by phosphorylation.
104425912 [ATG10L] activates 104450013 [ATG12].
104422203 [ATG5] binds 104450013 [ATG12].
104417315 [ATG16L1] binds the complex of 104450013 [ATG12] + 104422203 [ATG5].
The complex of 104417315 [ATG16L1] + 104450013 [ATG12] + 104422203 [ATG5] indirectly activates 104424637 [GABARAP] group (104424637 [GABARAP], 104450246 [GABARAP], 104415287 [GABARAP], 104444408 [GABARAP], 104445703 [GABARAP], 104441406 [GABARAP], 104441898 [GABARAP], 104424758 [GABARAP], 104446319 [GABARAP]).
The complex of 104417315 [ATG16L1] + 104450013 [ATG12] + 104422203 [ATG5] activates 104424355 [ATG3].
104424355 [ATG3] activates 104424637 [GABARAP] group.
104426486 [ATG4] activates 104424637 [GABARAP] group.
104426486 [ATG4] inhibits the complex of 104424637 [GABARAP] group + Phosphatidylethanolamine.
104427568 [ATG7] activates 104450013 [ATG12] and 104424637 [GABARAP] group.

[Genes]
104425080: regulatory-associated protein of TOR 1 [K07204]
104425090: regulatory-associated protein of TOR 1 [K07204]
104419800: serine/threonine-protein kinase TOR [K07203; EC 2.7.11.1]
104419805: serine/threonine-protein kinase TOR isoform X1 [K07203; EC 2.7.11.1]
104445378: target of rapamycin complex subunit LST8 [K08266]
104426428: LOW QUALITY PROTEIN: serine/threonine-protein kinase ATG1c [K08269; EC 2.7.11.1]
104434114: autophagy-related protein 13a [K08331]
104415860: autophagy-related protein 13b [K08331]
120287493: autophagy-related protein 13b-like [K08331]
104457257: autophagy-related protein 101 [K19730]
104436017: autophagy-related protein 11 [K08330]
104437702: PP2A regulatory subunit TAP46 [K17606]
104432941: serine/threonine-protein phosphatase PP2A catalytic subunit [K04382; EC 3.1.3.16]
104433580: serine/threonine-protein phosphatase PP2A catalytic subunit [K04382; EC 3.1.3.16]
104433787: serine/threonine-protein phosphatase PP2A-2 catalytic subunit [K04382; EC 3.1.3.16]
104422309: serine/threonine-protein phosphatase PP2A-2 catalytic subunit [K04382; EC 3.1.3.16]
104425519: serine/threonine-protein phosphatase PP2A-4 catalytic subunit [K04382; EC 3.1.3.16]
104427833: autophagy-related protein 9 isoform X1 [K17907]
104418744: LOW QUALITY PROTEIN: autophagy-related protein 2 [K17906]
104436009: autophagy-related protein 18b [K17908]
104442175: beclin-1-like protein [K08334]
104429739: LOW QUALITY PROTEIN: phosphatidylinositol 3-kinase, root isoform [K00914; EC 2.7.1.137]
104414192: phosphatidylinositol 3-kinase, root isoform [K00914; EC 2.7.1.137]
104431248: LOW QUALITY PROTEIN: phosphatidylinositol 3-kinase, root isoform-like [K00914; EC 2.7.1.137]
104438212: serine/threonine-protein kinase VPS15 [K08333; EC 2.7.11.1]
104450013: ubiquitin-like protein ATG12 [K08336]
104422203: LOW QUALITY PROTEIN: autophagy protein 5 [K08339]
104417315: autophagy-related protein 16 isoform X1 [K17890]
104427568: ubiquitin-like modifier-activating enzyme atg7 [K08337]
104425912: ubiquitin-like-conjugating enzyme ATG10 [K17888]
104424355: autophagy-related protein 3 [K08343]
104424637: autophagy-related protein 8i [K08341]
104450246: autophagy-related protein 8C-like [K08341]
104415287: autophagy-related protein 8h [K08341]
104444408: autophagy-related protein 8f [K08341]
104445703: autophagy-related protein 8B isoform X1 [K08341]
104441406: autophagy-related protein 8C isoform X1 [K08341]
104441898: autophagy-related protein 8f [K08341]
104424758: autophagy-related protein 8A [K08341]
104446319: autophagy-related protein 8f [K08341]
104426486: LOW QUALITY PROTEIN: cysteine protease ATG4 [K08342; EC 3.4.22.-]

[Compounds on the reference map, across all species]
Phosphatidylethanolamine; 1-Phosphatidyl-D-myo-inositol; 1-Phosphatidyl-1D-myo-inositol 3-phosphate
